Sulfur metabolism - Pseudoalteromonas agarivorans
KEGG pathway paga00920
Organism: Pseudoalteromonas agarivorans (Prokaryotes > Bacteria > other Gammaproteobacteria > Pseudoalteromonas)
The steps and any description are KEGG's general ones. This genome's genes are matched to them by orthology.
Class: Metabolism > Energy metabolism

Assimilatory sulfate reduction, sulfate => H2S (module M00176, complete in this genome):
1. Sulfate <=> Adenylyl sulfate. ATP + Sulfate <=> Diphosphate + Adenylyl sulfate (R00529, EC 2.7.7.4). Catalysed by sulfate adenylyltransferase subunit 1: cysN (PAGA_a0287); sulfate adenylyltransferase subunit 2: cysD (PAGA_a0288).
2. Adenylyl sulfate => 3'-Phosphoadenylyl sulfate. ATP + Adenylyl sulfate <=> ADP + 3'-Phosphoadenylyl sulfate (R00509, EC 2.7.1.25). Catalysed by adenylylsulfate kinase: cysC (PAGA_a0285).
3. 3'-Phosphoadenylyl sulfate => Sulfite. Thioredoxin + 3'-Phosphoadenylyl sulfate <=> Thioredoxin disulfide + Sulfite + Adenosine 3',5'-bisphosphate (R02021, EC 1.8.4.8). Catalysed by phosphoadenosine phosphosulfate reductase: cysH (PAGA_a0196).
4. Sulfite <=> Hydrogen sulfide. Hydrogen sulfide + 3 NADP+ + 3 H2O <=> Sulfite + 3 NADPH + 3 H+ (R00858, EC 1.8.1.2). Catalysed by sulfite reductase (NADPH) flavoprotein alpha-component: cysJ (PAGA_a0193); sulfite reductase (NADPH) hemoprotein beta-component: cysI (PAGA_a0194).

Cysteine biosynthesis, serine => cysteine (module M00021, complete in this genome):
1. L-Serine => O-Acetyl-L-serine. L-Serine + Acetyl-CoA <=> O-Acetyl-L-serine + CoA (R00586, EC 2.3.1.30). Catalysed by serine O-acetyltransferase: cysE (PAGA_a0820).
2. O-Acetyl-L-serine + Hydrogen sulfide => L-Cysteine. O-Acetyl-L-serine + Hydrogen sulfide <=> L-Cysteine + Acetate (R00897, EC 2.5.1.47). Catalysed by cysteine synthase: cysK (PAGA_a2433).

Further reactions:
* 3'-Phosphoadenylyl sulfate => Adenylyl sulfate. 3'-Phosphoadenylyl sulfate + H2O <=> Adenylyl sulfate + Orthophosphate (R00508, EC 3.1.3.7). Catalysed by 3'(2'), 5'-bisphosphate nucleotidase: cysQ (PAGA_a0160), cysQ (PAGA_a0284).
* O-Succinyl-L-homoserine + Hydrogen sulfide => Succinate + L-Homocysteine. O-Succinyl-L-homoserine + Hydrogen sulfide <=> L-Homocysteine + Succinate (R01288, EC 2.5.1.48). Catalysed by cystathionine gamma-synthase: metB (PAGA_a0367).
* Thiosulfate => Sulfite. Thiosulfate + Cyanide ion <=> Sulfite + Thiocyanate (R01931, EC 2.8.1.1). Catalysed by thiosulfate sulfurtransferase: glpE (PAGA_a2956); thiosulfate sulfurtransferase: PAGA_a3654.
* L-Homoserine => O-Succinyl-L-homoserine. Succinyl-CoA + L-Homoserine <=> CoA + O-Succinyl-L-homoserine (R01777, EC 2.3.1.46). Catalysed by homoserine O-succinyltransferase/O-acetyltransferase: metA (PAGA_a2835).

Modules complete in this genome:
* Cysteine biosynthesis, serine => cysteine (M00021)
* Assimilatory sulfate reduction, sulfate => H2S (M00176)
